A KEGG organism pathway
Organism: Microcystis panniformis (Prokaryotes > Bacteria > Cyanobacteriota > Microcystis)
Derived from the reference map by orthology, which does not show that the pathway is active here.

Reaction sequence 1 (genes listed for only part of it):
1) Pyruvate => (R)-2-Methylmalate. Reaction R07399. No gene is listed for this step.
2) (R)-2-Methylmalate <=> 2-Methylmaleate. (R)-2-Methylmalate <=> 2-Methylmaleate + H2O (R03896, EC 4.2.1.35). Catalysed by 3-isopropylmalate/(R)-2-methylmalate dehydratase large subunit: VL20_1518; 3-isopropylmalate/(R)-2-methylmalate dehydratase small subunit: VL20_4817.
3) 2-Methylmaleate <=> D-erythro-3-Methylmalate. 2-Methylmaleate + H2O <=> D-erythro-3-Methylmalate (R03898, EC 4.2.1.35). Catalysed by 3-isopropylmalate/(R)-2-methylmalate dehydratase large subunit: VL20_1518; 3-isopropylmalate/(R)-2-methylmalate dehydratase small subunit: VL20_4817.
4) D-erythro-3-Methylmalate <=> 2-Oxobutanoate. 2-Oxobutanoate + CO2 + NADH + H+ <=> D-erythro-3-Methylmalate + NAD+ (R00994, EC 1.1.1.85). Catalysed by 3-isopropylmalate dehydrogenase: VL20_6118.

Further reactions:
- Pyruvate => (S)-2-Acetolactate. (S)-2-Acetolactate + CO2 <=> 2 Pyruvate (R00226, EC 2.2.1.6). Catalysed by acetolactate synthase I/II/III large subunit: VL20_1361, VL20_5861; acetolactate synthase I/III small subunit: VL20_3449.
- Itaconate <=> Itaconyl-CoA. ATP + Itaconate + CoA <=> ADP + Orthophosphate + Itaconyl-CoA (R02404, EC 6.2.1.5). Catalysed by succinyl-CoA synthetase alpha subunit: VL20_5288; succinyl-CoA synthetase beta subunit: VL20_5289.

This pathway is C5-Branched dibasic acid metabolism - Microcystis panniformis.
KEGG pathway mpk00660
Class: Metabolism > Carbohydrate metabolism
